Reactions with no subsystem in Saccharomyces cerevisiae S288C (part 2 of 21)
Subsystem of PanModelwithfullOG (Yeast-Species-GEMs, pan), a genome-scale metabolic model of Saccharomyces cerevisiae S288C. It holds 2502 reactions and 2359 genes.

145. UDP-N-acetylmuramoyl-L-alanine:D-glutamate ligase(ADP-forming) (r_4778), EC 6.3.2.9
   ATP + UDP-N-acetyl-alpha-D-muramoyl-L-alanine + D-glutamate -> ADP + H+ + phosphate + UDP-N-acetyl-alpha-D-muramoyl-L-alanyl-D-glutamate  (cytoplasm)
   Genes: Arthrobotrys_oligospora@Seq_3194
   KEGG R02783; MetaNetX MNXR105038

146. alanine racemase (r_4775), EC 5.1.1.1
   L-alanine <-> D-alanine  (cytoplasm)
   Genes: Schizosaccharomyces_pombe@Seq_5043
   KEGG R00401; MetaNetX MNXR95693

147. L-Valine:pyruvate aminotransferase (r_4793), EC 2.6.1.66
   L-valine + pyruvate <-> 3-methyl-2-oxobutanoate + L-alanine  (cytoplasm)
   Genes: yHMPu5000035274_Wickerhamomyces_alni@Seq_6011
   KEGG R01215; MetaNetX MNXR105217

148. Dihydroxy-acid dehydratase, mitochondrial (r_4577)
   3-methyl-2-oxobutanoate -> 3-hydroxy-3-methyl-2-oxobutanoate  (cytoplasm)
   MetaNetX MNXR137278
   Note: NOTES: metabolites observed in metabolomics data (PR #156)

149. (R)-2,3-Dihydroxy-3-methylbutanoate:NADP+ oxidoreductase (isomerizing) (r_4576), EC 1.1.1.86
   NADP(+) + (R)-2,3-dihydroxy-3-methylbutanoate <-> H+ + NADPH + 3-hydroxy-3-methyl-2-oxobutanoate  (cytoplasm)
   KEGG R04440; MetaNetX MNXR100904
   Note: NOTES: metabolites observed in metabolomics data (PR #156)

150. "acetyl-CoA:3-methyl-2-oxobutanoate C-acetyltransferase (thioester-hydrolysing, carboxymethyl-forming);3-Carboxy-3-hydroxy-4-methylpentanoate 3-methyl-2-oxobutanoate-lyase (CoA-acetylating)" (r_4868), EC 2.3.3.13
   3-methyl-2-oxobutanoate + acetyl-CoA + H2O -> CoA + H+ + (2S)-2-isopropylmalate  (cytoplasm)
   Genes: Candida_sojae@Seq_2846 or Metschnikowia_borealis@Seq_4217 or Metschnikowia_hamakuensis@Seq_5396 or Metschnikowia_matae@Seq_3410 or Metschnikowia_mauinuiana@Seq_3440 or yHMPu5000034952_Citeromyces_siamensis@Seq_1682 or yHMPu5000034952_Citeromyces_siamensis@Seq_1896 or yHMPu5000035018_Candida_canberraensis@Seq_2438 or yHMPu5000035703_Cyberlindnera_americana@Seq_448
   KEGG R01213; MetaNetX MNXR100879

151. "3-methyl-2-oxobutanoate:[dihydrolipoyllysine-residue (2-methylpropanoyl)transferase] lipoyllysine 2-oxidoreductase (decarboxylating, acceptor-2-methylpropanoylating)" (r_5165), EC 1.14.13.63
   3-methyl-2-oxobutanoate + H+ + Enzyme N6-(lipoyl)lysine -> CO2 + [Dihydrolipoyllysine-residue (2-methylpropanoyl)transferase] S-(2-methylpropanoyl)dihydrolipoyllysine  (cytoplasm)
   Genes: Arthrobotrys_oligospora@Seq_4636 or yHMPu5000034673_Blastobotrys_nivea@Seq_2468
   KEGG R02517; MetaNetX MNXR107560

152. 2-methylpropanoyl-CoA:enzyme N6-(dihydrolipoyl)lysine S-(2-methylpropanoyl)transferase (r_5087), EC 5.1.3.3
   2-methylpropanoyl-CoA + Enzyme N6-(dihydrolipoyl)lysine <-> CoA + [Dihydrolipoyllysine-residue (2-methylpropanoyl)transferase] S-(2-methylpropanoyl)dihydrolipoyllysine  (cytoplasm)
   Genes: Geotrichum_candidum@Seq_6513 or yHMPu5000034655_Botryozyma_nematodophila@Seq_1705
   KEGG R10619; MetaNetX MNXR113944

153. 6-Carboxyhexanoyl-CoA:L-alanine C-carboxyhexanoyltransferase (decarboxylating) (r_4825), EC 2.3.1.47
   H+ + L-alanine + pimeloyl-CoA -> 8-amino-7-oxononanoate + CO2 + CoA  (cytoplasm)
   Genes: Geotrichum_candidum@Seq_4731 or Stagonospora_nodorum@Seq_2024 or Sclerotinia_sclerotiorum@Seq_6582 or Sclerotinia_sclerotiorum@Seq_7682
   KEGG R03210; MetaNetX MNXR95854

154. (2-Aminoethyl)phosphonate:pyruvate aminotransferase (r_4872), EC 2.6.1.37
   pyruvate + (2-aminoethyl)phosphonate <-> L-alanine + phosphonoacetaldehyde  (cytoplasm)
   Genes: Wickerhamia_fluorescens@Seq_2673 or Wickerhamia_fluorescens@Seq_301 or Wickerhamiella_domercqiae@Seq_1793
   KEGG R04152; MetaNetX MNXR95497

155. alpha-Aminopropiononitrile aminohydrolase (r_5080), EC 3.5.5.1
   H+ + 2 H2O + alpha-aminopropionitrile <-> ammonium + L-alanine  (cytoplasm)
   Genes: yHMPu5000035261_Candida_ponderosae@Seq_6229
   KEGG R01887; MetaNetX MNXR102072

156. L-Lysine:pyruvate aminotransferase (r_5220), EC 2.6.1.71
   L-lysine + pyruvate <-> L-alanine + L-allysine  (cytoplasm)
   KEGG R00453; MetaNetX MNXR106538

157. (S)-2-amino-6-oxohexanoate hydro-lyase (spontaneous) (r_5217), EC 1.2.1.31, 1.4.1.18
   H+ + H2O + L-1-piperideine-6-carboxylate <-> L-allysine  (cytoplasm)
   KEGG R02317; MetaNetX MNXR107438

158. acetyl-CoA transport (r_1637)
   acetyl-CoA [cytoplasm] <-> acetyl-CoA [nucleus]
   MetaNetX MNXR95223

159. diamine transaminase (r_1739)
   acetyl-CoA + spermine -> CoA + H+ + N(1)-acetylspermine  (cytoplasm)
   Genes: PAA1 [YDR071C]
   MetaNetX MNXR97455

160. spermidine acetyltransferase (r_2050)
   acetyl-CoA + spermidine -> CoA + H+ + N(1)-acetylspermidine  (cytoplasm)
   MetaNetX MNXR104491

161. D-amino-acid N-acetyltransferase HPA3 (DNT) (EC 2.3.1.36) (EC 2.3.1.48) (Histone and other protein acetyltransferase 3) (r_4340)
   acetyl-CoA + [protein]-L-lysine <-> CoA + H+ + [protein]-N(6)-acetyl-L-lysine  (cytoplasm)
   Genes: HPA3 [YEL066W]
   Note: NOTES: added after new annotation (PR #142)

162. Amino-Acid N-Acetyltransferase (r_4380)
   CoA + H+ + N-acetyl-L-cysteine <-> acetyl-CoA + L-cysteine  (cytoplasm)
   MetaNetX MNXR103637
   Note: NOTES: added after the Biolog update (PR #149); bigg:RE2223M;N-acetyl-L-cysteine_S Source

163. acetyl-CoA:putrescine N-acetyltransferase (r_4829), EC 2.3.1.57
   acetyl-CoA + putrescine -> CoA + H+ + N-acetylputrescine  (cytoplasm)
   Genes: Coccidioides_immitis@Seq_1503
   KEGG R01154; MetaNetX MNXR103335

164. N-Acetylputrescine:oxygen oxidoreductase(deaminating)(flavin-containing) (r_4748), EC 1.4.3.4
   H2O + N-acetylputrescine + oxygen -> ammonium + hydrogen peroxide + N4-Acetylaminobutanal  (cytoplasm)
   Genes: Coccidioides_immitis@Seq_2823 or Fusarium_graminearum@Seq_2075 or Fusarium_graminearum@Seq_28 or Saitoella_complicata@Seq_1412 or Xylona_heveae@Seq_3440 or Xylona_heveae@Seq_7565 or yHMPu5000035282_Trigonopsis_vinaria@Seq_5166
   KEGG R04025; MetaNetX MNXR95900

165. N4-Acetylaminobutanal:NAD+ oxidoreductase (r_4302), EC 1.2.1.3
   H2O + NAD + N4-Acetylaminobutanal <-> 2 H+ + NADH + 4-Acetamidobutanoate  (cytoplasm)
   Genes: HFD1 [YMR110C] or yHMPu5000035268_Wickerhamomyces_hampshirensis@Seq_4803 or Stagonospora_nodorum@Seq_5750 or yHMPu5000034952_Citeromyces_siamensis@Seq_7735
   KEGG R05050; MetaNetX MNXR101805
   Note: NOTES: added after new annotation (PR #142)

166. "acetyl-CoA:2-oxoglutarate C-acetyltransferase (thioester-hydrolysing, carboxymethyl forming)" (r_4839), EC 2.3.3.14
   2-oxoglutarate + acetyl-CoA + H2O <-> CoA + H+ + homocitrate  (cytoplasm)
   Genes: Candida_orthopsilosis@Seq_2799 or Candida_sojae@Seq_1603 or Fusarium_graminearum@Seq_4961 or Metschnikowia_arizonensis@Seq_4788 or Metschnikowia_borealis@Seq_1334 or Metschnikowia_borealis@Seq_3122 or Metschnikowia_ipomoeae@Seq_5077 or yHMPu5000034631_Martiniozyma_abiesophila@Seq_12460 or yHMPu5000034665_Kodamaea_laetipori@Seq_1974 or yHMPu5000034665_Kodamaea_laetipori@Seq_3839 or yHMPu5000034670_Blastobotrys_proliferans@Seq_3381 or yHMPu5000034952_Citeromyces_siamensis@Seq_3768 or yHMPu5000034952_Citeromyces_siamensis@Seq_5727 or yHMPu5000034952_Citeromyces_siamensis@Seq_661
   KEGG R00271; MetaNetX MNXR106445

167. MNXR120602 (r_5026)
   acetyl-CoA + 15-decalonectrin -> CoA + calonectrin  (cytoplasm)
   Genes: Fusarium_graminearum@Seq_5533
   MetaNetX MNXR120616

168. acetyl-CoA:L-lysine N6-acetyltransferase (r_5210), EC 2.3.1.-
   acetyl-CoA + L-lysine -> CoA + H+ + N(6)-acetyl-L-lysine  (cytoplasm)
   Genes: YGR111W
   KEGG R00454; MetaNetX MNXR106539
   Note: NOTES: added after Gapfilling;

169. N6-acetyl-L-lysine:2-oxoglutarate aminotransferase (r_5211), EC 2.6.1.65
   2-oxoglutarate + N(6)-acetyl-L-lysine <-> L-glutamate + 6-acetamido-2-oxohexanoate  (cytoplasm)
   KEGG R04029; MetaNetX MNXR108604

170. beta-alanine:2-oxoglutarate aminotransferase (r_4572), EC 2.6.1.19, 2.6.1.55
   2-oxoglutarate + beta-alanine <-> L-glutamate + 3-oxopropanoate  (cytoplasm)
   KEGG R00908; MetaNetX MNXR95862
   Note: NOTES: metabolites observed in metabolomics data (PR #156)

171. R07396 (r_4897), EC 2.6.1.5, 2.6.1.57
   2-oxoglutarate + L-methionine <-> 4-methylthio-2-oxobutanoate + L-glutamate  (cytoplasm)
   Genes: Coccidioides_immitis@Seq_9363
   KEGG R07396; MetaNetX MNXR95923

172. R07659 (r_4951), EC 2.6.1.87
   2-oxoglutarate + UDP-4-amino-4-deoxy-beta-L-arabinose <-> L-glutamate + UDP-beta-L-threo-pentopyranos-4-ulose  (cytoplasm)
   Genes: Fusarium_graminearum@Seq_6024
   KEGG R07659; MetaNetX MNXR105074

173. L-Cysteine:2-oxoglutarate aminotransferase (r_4958), EC 2.6.1.1, 2.6.1.3
   2-oxoglutarate + L-cysteine <-> L-glutamate + 3-mercaptopyruvate  (cytoplasm)
   Genes: Xylona_heveae@Seq_6346 or Fusarium_graminearum@Seq_1402
   KEGG R00895; MetaNetX MNXR96990

174. 3-sulfino-L-alanine:2-oxoglutarate aminotransferase (r_4985), EC 2.6.1.1
   2-oxoglutarate + 3-sulfino-L-alanine <-> L-glutamate + 3-sulfinylpyruvic acid  (cytoplasm)
   Genes: Xylona_heveae@Seq_6346 or Fusarium_graminearum@Seq_1402
   KEGG R02619; MetaNetX MNXR107620

175. gamma-Amino-gamma-cyanobutanoate aminohydrolase (r_5079), EC 1.1.1.21, 1.1.1.55
   H+ + 2 H2O + gamma-amino-gamma-cyanobutanoic acid <-> ammonium + L-glutamate  (cytoplasm)
   Genes: yHMPu5000035261_Candida_ponderosae@Seq_6229
   KEGG R02259; MetaNetX MNXR107414

176. 5-Aminopentanoate:2-oxoglutarate aminotransferase (r_5213), EC 2.6.1.48
   L-glutamate + 5-oxopentanoate <-> 2-oxoglutarate + 5-aminopentanoate  (cytoplasm)
   KEGG R02274; MetaNetX MNXR95904

177. AKG transporter, mitochonrial (r_1112)
   2-oxoglutarate [cytoplasm] + citrate [mitochondrion] <-> 2-oxoglutarate [mitochondrion] + citrate [cytoplasm]
   Genes: YHM2 [YMR241W] or yHAB155_Kazachstania_spencerorum@Seq_2717 or yHAB159_Kazachstania_solicola@Seq_3533 or yHMPu5000034986_Candida_oregonensis@Seq_897
   MetaNetX MNXR95654

178. oxoglutarate/malate exchange (r_2132)
   (S)-malate [cytoplasm] + 2-oxoglutarate [mitochondrion] -> (S)-malate [mitochondrion] + 2-oxoglutarate [cytoplasm]
   Genes: ODC1 [YPL134C]
   MetaNetX MNXR95659

179. citrate transport (r_1126)
   (S)-malate [mitochondrion] + citrate [cytoplasm] <-> (S)-malate [cytoplasm] + citrate [mitochondrion]
   Genes: CTP1 [YBR291C]
   MetaNetX MNXR96753

180. malate transport (r_1226)
   (S)-malate [cytoplasm] + phosphate [mitochondrion] -> (S)-malate [mitochondrion] + phosphate [cytoplasm]
   Genes: DIC1 [YLR348C] or yHAB155_Kazachstania_spencerorum@Seq_4101
   MetaNetX MNXR101374

181. alpha-ketoglutarate/malate transporter (r_1652)
   (S)-malate [extracellular] + 2-oxoglutarate [cytoplasm] <-> (S)-malate [cytoplasm] + 2-oxoglutarate [extracellular]
   MetaNetX MNXR95659

182. citrate/malate antiport (r_1689)
   (S)-malate [cytoplasm] + citrate [peroxisome] <-> (S)-malate [peroxisome] + citrate [cytoplasm]
   MetaNetX MNXR96753

183. malate/oxaloacetate shuttle (r_1930)
   (S)-malate [peroxisome] + oxaloacetate [cytoplasm] <-> (S)-malate [cytoplasm] + oxaloacetate [peroxisome]
   MetaNetX MNXR101346

184. L-malate transport (r_1901)
   (S)-malate [extracellular] <-> (S)-malate [cytoplasm]
   MetaNetX MNXR101367

185. (S)-Malate:DP+ oxidoreductase(oxaloacetate-decarboxylating) (r_4865), EC 1.1.1.40
   (S)-malate + NADP(+) -> CO2 + NADPH + pyruvate  (cytoplasm)
   Genes: yHMPu5000034902_Ogataea_minuta@Seq_552
   KEGG R00216; MetaNetX MNXR101443

186. "ATP:pyruvate,water phosphotransferase" (r_4644), EC 2.7.9.2
   ATP + H2O + pyruvate <-> AMP + 2 H+ + phosphate + phosphoenolpyruvate  (cytoplasm)
   Genes: yHMPu5000034760_Lipomyces_kononenkoae@Seq_3932 or yHMPu5000034761_Lipomyces_lipofer@Seq_3620
   KEGG R00199; MetaNetX MNXR103140

187. citrate transport (r_1127)
   citrate [cytoplasm] + phosphoenolpyruvate [mitochondrion] <-> citrate [mitochondrion] + phosphoenolpyruvate [cytoplasm]
   Genes: CTP1 [YBR291C]
   MetaNetX MNXR96754

188. citrate transport (r_1128)
   citrate [cytoplasm] + isocitrate [mitochondrion] <-> citrate [mitochondrion] + isocitrate [cytoplasm]
   Genes: CTP1 [YBR291C]
   MetaNetX MNXR96755

189. citrate hydroxymutase (r_4262), EC 4.2.1.-
   citrate <-> isocitrate  (mitochondrion)
   Genes: Metschnikowia_arizonensis@Seq_254 or Metschnikowia_lockheadii@Seq_3653 or ACO2 [YJL200C] or yHAB155_Kazachstania_spencerorum@Seq_2824 or yHAB155_Kazachstania_spencerorum@Seq_2874 or yHMPu5000034655_Botryozyma_nematodophila@Seq_7088 or yHMPu5000034655_Botryozyma_nematodophila@Seq_7130 or yHMPu5000034673_Blastobotrys_nivea@Seq_7588 or yHMPu5000034918_Nakazawaea_holstii@Seq_1659 or yHMPu5000034918_Nakazawaea_holstii@Seq_1852 or yHMPu5000034918_Nakazawaea_holstii@Seq_4004 or yHMPu5000034918_Nakazawaea_holstii@Seq_4259 or yHMPu5000034950_Citeromyces_hawaiiensis@Seq_1684 or yHMPu5000034952_Citeromyces_siamensis@Seq_2436 or yHMPu5000034952_Citeromyces_siamensis@Seq_5426 or yHMPu5000035672_Phaffomyces_thermotolerans@Seq_5085 or yHMPu5000035675_Kregervanrija_fluxuum@Seq_3702
   KEGG R01324; MetaNetX MNXR95384
   Note: NOTES: added after new annotation (PR #142)

190. citrate/isocitrate antiport (r_1688)
   citrate [cytoplasm] + isocitrate [peroxisome] <-> citrate [peroxisome] + isocitrate [cytoplasm]
   MetaNetX MNXR96755

191. Phosphoenolpyruvate transport in via proton symport (r_4455)
   H+ [extracellular] + phosphoenolpyruvate [extracellular] <-> H+ [cytoplasm] + phosphoenolpyruvate [cytoplasm]
   MetaNetX MNXR102493
   Note: NOTES: added after the Biolog update (PR #149); seed:rxn05630;phosphoenolpyruvate_P Source

192. Phosphoenolpyruvate:UDP-N-acetyl-D-glucosamine 1-carboxyvinyl-transferase (r_4669), EC 2.5.1.7
   phosphoenolpyruvate + UDP-N-acetyl-alpha-D-glucosamine -> phosphate + UDP-N-acetyl-3-O-(1-carboxyvinyl)-alpha-D-glucosamine  (cytoplasm)
   Genes: Arthrobotrys_oligospora@Seq_5302
   KEGG R00660; MetaNetX MNXR105032

193. UDP-N-acetylmuramate:DP+ oxidoreductase (r_4818), EC 1.3.1.98
   H+ + NADPH + UDP-N-acetyl-3-O-(1-carboxyvinyl)-alpha-D-glucosamine -> NADP(+) + UDP-N-acetyl-alpha-D-muramate  (cytoplasm)
   Genes: Arthrobotrys_oligospora@Seq_3645
   KEGG R03192; MetaNetX MNXR105041

194. galactitol:DP+ 1-oxidoreductase (r_4660), EC 1.1.1.21
   NADP(+) + galactitol <-> D-galactose + H+ + NADPH  (cytoplasm)
   Genes: Ascoidea_asiatica@Seq_615 or Aspergillus_nidulans@Seq_10090 or Aspergillus_nidulans@Seq_4324 or Candida_parapsilosis@Seq_3886 or Fusarium_graminearum@Seq_1806 or Lipomyces_starkeyi@Seq_8074 or Metschnikowia_cerradonensis@Seq_1055 or Nakazawaea_peltata@Seq_2761 or Sclerotinia_sclerotiorum@Seq_8264 or Yarrowia_keelungensis@Seq_3217 or yHAB159_Kazachstania_solicola@Seq_19 or yHMPu5000026142_Citeromyces_matritensis@Seq_5424 or yHMPu5000026142_Citeromyces_matritensis@Seq_5771 or yHMPu5000034607_Saccharomycopsis_capsularis@Seq_980 or yHMPu5000034625_Pichia_kudriavzevii@Seq_2148 or yHMPu5000034631_Martiniozyma_abiesophila@Seq_10929 or yHMPu5000034631_Martiniozyma_abiesophila@Seq_1206 or yHMPu5000034631_Martiniozyma_abiesophila@Seq_12580 or yHMPu5000034631_Martiniozyma_abiesophila@Seq_3015 or yHMPu5000034631_Martiniozyma_abiesophila@Seq_6808 or yHMPu5000034655_Botryozyma_nematodophila@Seq_9815 or yHMPu5000034671_Blastobotrys_peoriensis@Seq_1022 or yHMPu5000034673_Blastobotrys_nivea@Seq_6326 or yHMPu5000034754_Lipomyces_arxii@Seq_620 or yHMPu5000034754_Lipomyces_arxii@Seq_6365 or yHMPu5000034754_Lipomyces_arxii@Seq_6741 or yHMPu5000034760_Lipomyces_kononenkoae@Seq_1189 or yHMPu5000034947_Ambrosiozyma_philentoma@Seq_233 or yHMPu5000034952_Citeromyces_siamensis@Seq_12537 or yHMPu5000034952_Citeromyces_siamensis@Seq_8934 or yHMPu5000034974_Deakozyma_indianensis@Seq_2743 or yHMPu5000035261_Candida_ponderosae@Seq_6230 or yHMPu5000035274_Wickerhamomyces_alni@Seq_1626 or yHMPu5000035645_Yarrowia_divulgata@Seq_3641 or yHMPu5000035699_Cyberlindnera_maclurae@Seq_5696
   KEGG R01095; MetaNetX MNXR100003

195. galactokinase (r_0458), EC 2.7.1.6
   ATP + D-galactose -> ADP + alpha-D-galactose 1-phosphate + H+  (cytoplasm)
   Genes: Tetrapisispora_blattae@Seq_3754 or GAL1 [YBR020W] or YDL199C or FMP40 [YPL222W] or yHAB153_Kazachstania_rosinii@Seq_1275 or yHMPu5000034748_Lipomyces_oligophaga@Seq_1480
   KEGG R01092; MetaNetX MNXR99985
   Note: NOTES: added after Gapfilling;

196. UDPglucose--hexose-1-phosphate uridylyltransferase (r_1071), EC 2.7.7.12
   alpha-D-galactose 1-phosphate + UDP-D-glucose <-> D-glucose 1-phosphate + UDP-D-galactose  (cytoplasm)
   Genes: Metschnikowia_matae_maris@Seq_4418 or GAL7 [YBR018C] or ICL1 [YER065C] or YFL040W or ITR2 [YOL103W] or yHAB133_Kazachstania_unispora@Seq_3663 or yHAB133_Kazachstania_unispora@Seq_4186 or yHAB155_Kazachstania_spencerorum@Seq_3423 or yHAB155_Kazachstania_spencerorum@Seq_4193 or yHAB158_Kazachstania_viticola@Seq_18 or yHAB158_Kazachstania_viticola@Seq_729 or yHMPu5000034631_Martiniozyma_abiesophila@Seq_7138 or yHMPu5000034631_Martiniozyma_abiesophila@Seq_9776 or yHMPu5000034866_Zygosaccharomyces_bisporus@Seq_2748 or yHMPu5000034952_Citeromyces_siamensis@Seq_9204
   KEGG R00955; MetaNetX MNXR105090
   Note: NOTES: added after Gapfilling;

197. D-glucose 1-phosphate transport via diffusion (r_4446)
   D-glucose 1-phosphate [extracellular] <-> D-glucose 1-phosphate [cytoplasm]
   MetaNetX MNXR99849
   Note: NOTES: added after the Biolog update (PR #149); seed:rxn08545;D-glucose 1-phosphate_P Source

198. "alpha,alpha-trehalose:phosphate alpha-D-glucosyltransferase" (r_4991), EC 2.4.1.231
   phosphate + trehalose <-> D-glucose 1-phosphate + alpha-D-Glucose  (cytoplasm)
   Genes: Fusarium_graminearum@Seq_8280
   KEGG R07265; MetaNetX MNXR110948

199. ATP:alpha-D-glucose 6-phosphotransferase (r_4285), EC 2.7.1.1
   ATP + alpha-D-Glucose -> ADP + H+ + alpha-D-Glucose 6-phosphate  (cytoplasm)
   Genes: NGK1 [YLR446W]
   KEGG R01786; MetaNetX MNXR100284
   Note: NOTES: added after new annotation (PR #142)

200. alpha-D-Glucose 6-phosphate ketol-isomerase (r_4288), EC 5.1.3.15
   alpha-D-Glucose 6-phosphate <-> beta-D-Glucose 6-phosphate  (cytoplasm)
   Genes: YMR099C or yHAB155_Kazachstania_spencerorum@Seq_2163
   KEGG R02739; MetaNetX MNXR99911
   Note: NOTES: added after new annotation (PR #142)

201. "beta-D-Glucose 1-phosphate 1,6-phosphomutase" (r_4898), EC 5.4.2.6
   beta-D-glucose 1-phosphate <-> beta-D-Glucose 6-phosphate  (cytoplasm)
   Genes: yHMPu5000034902_Ogataea_minuta@Seq_3089
   KEGG R02728; MetaNetX MNXR102549

202. Isomaltose 6-alpha-D-glucanohydrolase (r_4318), EC 3.2.1.10
   H2O + Isomaltose <-> D-glucose + alpha-D-Glucose  (cytoplasm)
   Genes: Lachancea_cidri@Seq_3361 or Lachancea_cidri@Seq_3535 or Lipomyces_starkeyi@Seq_4367 or Lipomyces_starkeyi@Seq_8594 or Lipomyces_starkeyi@Seq_89 or Lipomyces_starkeyi@Seq_958 or Metschnikowia_arizonensis@Seq_4652 or Metschnikowia_cerradonensis@Seq_2033 or Metschnikowia_cerradonensis@Seq_2312 or Metschnikowia_hamakuensis@Seq_5036 or Metschnikowia_ipomoeae@Seq_5124 or Saccharomyces_kudriavzevii@Seq_2356 or Saccharomyces_kudriavzevii@Seq_2581 or Saccharomyces_kudriavzevii@Seq_2611 or Saccharomyces_kudriavzevii@Seq_2698 or Saccharomyces_kudriavzevii@Seq_786 or Saccharomyces_mikatae@Seq_2244 or Saccharomyces_mikatae@Seq_3460 or IMA2 [YOL157C] or yHMPu5000026137_Ambrosiozyma_ambrosiae@Seq_2433 or yHMPu5000026142_Citeromyces_matritensis@Seq_1149 or yHMPu5000026152_Torulaspora_franciscae@Seq_1367 or yHMPu5000026152_Torulaspora_franciscae@Seq_1380 or yHMPu5000026152_Torulaspora_franciscae@Seq_2285 or yHMPu5000034673_Blastobotrys_nivea@Seq_2167 or yHMPu5000034675_Blastobotrys_mokoenaii@Seq_4360 or yHMPu5000034749_Lipomyces_mesembrius@Seq_1020 or yHMPu5000034754_Lipomyces_arxii@Seq_687 or yHMPu5000034761_Lipomyces_lipofer@Seq_2576 or yHMPu5000034761_Lipomyces_lipofer@Seq_981 or yHMPu5000034862_Zygotorulaspora_florentina@Seq_4058 or yHMPu5000034946_Ambrosiozyma_oregonensis@Seq_1769 or yHMPu5000034952_Citeromyces_siamensis@Seq_674 or yHMPu5000034952_Citeromyces_siamensis@Seq_9979 or yHMPu5000041678_Debaryomyces_prosopidis@Seq_3265
   KEGG R01718; MetaNetX MNXR107140
   Note: NOTES: added after new annotation (PR #142)

203. glucose transport, vacuolar (r_1805)
   D-glucose [cytoplasm] <-> D-glucose [vacuole]
   Genes: VVS1 [YBR241C] or VPS73 [YGL104C]
   MetaNetX MNXR100188

204. ATP:D-glucose 6-phosphotransferase (r_4235), EC 2.7.1.1
   ATP + D-glucose -> ADP + D-glucose 6-phosphate  (cytoplasm)
   Genes: Lachancea_waltii@Seq_1876 or EMI2 [YDR516C] or yHAB134_Kazachstania_turicensis@Seq_726
   KEGG R00299; MetaNetX MNXR100612
   Note: NOTES: added after new annotation (PR #142)

205. D-glucose 6-phosphate transport (r_4453)
   D-glucose 6-phosphate [extracellular] <-> D-glucose 6-phosphate [cytoplasm]
   MetaNetX MNXR98531
   Note: NOTES: added after the Biolog update (PR #149); bigg:EX_g6p_e;D-glucose 6-phosphate_P Source

206. R08125 (r_5151), EC 1.1.1.158, 1.3.1.98
   H2O + fructoselysine-6-phosphate <-> D-glucose 6-phosphate + L-lysine  (cytoplasm)
   Genes: Candida_versatilis@Seq_4613
   KEGG R03191; MetaNetX MNXR108012

207. "beta-D-glucose 1,6-phosphomutase" (r_5191), EC 1.-.-.-
   D-glucose 6-phosphate <-> beta-D-glucose 1-phosphate  (cytoplasm)
   Genes: yHMPu5000034902_Ogataea_minuta@Seq_3089
   KEGG R08017; MetaNetX MNXR111600

208. L-lysine transport (r_1212)
   H+ [vacuole] + L-lysine [cytoplasm] -> H+ [cytoplasm] + L-lysine [vacuole]
   Genes: VBA2 [YBR293W] or AZR1 [YGR224W] or VBA1 [YMR088C] or YPQ1 [YOL092W] or yHMPu5000035651_Torulaspora_microellipsoides@Seq_4359
   MetaNetX MNXR101267

209. Probable vacuolar amino acid transporter YPQ3 (PQ-loop repeat-containing protein 3) (Protein RTC2) (Restriction of telomere capping protein 2) (r_4163)
   L-lysine [vacuole] <-> L-lysine [cytoplasm]
   Genes: YPQ1 [YOL092W] or YPQ2 [YDR352W]
   Note: NOTES: added after new annotation (PR #142)

210. L-lysine transport (r_1213)
   H+ [extracellular] + L-lysine [extracellular] <-> H+ [cytoplasm] + L-lysine [cytoplasm]
   Genes: Saccharomyces_eubayanus@Seq_4159 or Saccharomyces_uvarum@Seq_1296 or Saccharomyces_uvarum@Seq_4788 or GNP1 [YDR508C] or LYP1 [YNL268W] or yHAB153_Kazachstania_rosinii@Seq_542 or yHAB155_Kazachstania_spencerorum@Seq_3645 or yHAB155_Kazachstania_spencerorum@Seq_6375 or yHAB159_Kazachstania_solicola@Seq_5865 or yHMPu5000034952_Citeromyces_siamensis@Seq_1637 or yHMPu5000034963_Hanseniaspora_clermontiae@Seq_211 or yHMPu5000034963_Hanseniaspora_clermontiae@Seq_2782 or yHMPu5000034963_Hanseniaspora_clermontiae@Seq_3232 or yHMPu5000034963_Hanseniaspora_clermontiae@Seq_876 or yHMPu5000035665_Middelhovenomyces_tepae@Seq_4109 or yHMPu5000035665_Middelhovenomyces_tepae@Seq_984 or yHMPu5000035675_Kregervanrija_fluxuum@Seq_752
   MetaNetX MNXR101266

211. lysine transport (r_1919)
   L-lysine [cytoplasm] -> L-lysine [mitochondrion]
   Genes: YPQ1 [YOL092W]
   MetaNetX MNXR101269

212. L-lysine:NAD+ 6-oxidoreductase (deaminating) (r_5216), EC 1.4.1.18
   H2O + L-lysine + NAD -> ammonium + H+ + L-allysine + NADH  (cytoplasm)
   KEGG R00446; MetaNetX MNXR106535

213. sucrose glucohydrolase (r_4317), EC 3.2.1.10
   H2O + sucrose <-> D-fructose + D-glucose  (cytoplasm)
   Genes: Arthrobotrys_oligospora@Seq_1534 or Botrytis_cinerea@Seq_10177 or Kuraishia_capsulata@Seq_12 or Lachancea_cidri@Seq_3361 or Lachancea_cidri@Seq_3535 or Lipomyces_starkeyi@Seq_4367 or Lipomyces_starkeyi@Seq_8594 or Lipomyces_starkeyi@Seq_89 or Lipomyces_starkeyi@Seq_958 or Metschnikowia_arizonensis@Seq_4652 or Metschnikowia_cerradonensis@Seq_2033 or Metschnikowia_cerradonensis@Seq_2312 or Metschnikowia_hamakuensis@Seq_5036 or Metschnikowia_ipomoeae@Seq_5124 or Saccharomyces_kudriavzevii@Seq_2356 or Saccharomyces_kudriavzevii@Seq_2581 or Saccharomyces_kudriavzevii@Seq_2611 or Saccharomyces_kudriavzevii@Seq_2698 or Saccharomyces_kudriavzevii@Seq_786 or Saccharomyces_mikatae@Seq_2244 or Saccharomyces_mikatae@Seq_3460 or IMA2 [YOL157C] or yHMPu5000026137_Ambrosiozyma_ambrosiae@Seq_2433 or yHMPu5000026142_Citeromyces_matritensis@Seq_1149 or yHMPu5000026152_Torulaspora_franciscae@Seq_1367 or yHMPu5000026152_Torulaspora_franciscae@Seq_1380 or yHMPu5000026152_Torulaspora_franciscae@Seq_2285 or yHMPu5000034675_Blastobotrys_mokoenaii@Seq_4360 or yHMPu5000034749_Lipomyces_mesembrius@Seq_1020 or yHMPu5000034749_Lipomyces_mesembrius@Seq_187 or yHMPu5000034754_Lipomyces_arxii@Seq_4260 or yHMPu5000034760_Lipomyces_kononenkoae@Seq_5795 or yHMPu5000034761_Lipomyces_lipofer@Seq_1374 or yHMPu5000034761_Lipomyces_lipofer@Seq_2248 or yHMPu5000034761_Lipomyces_lipofer@Seq_2576 or yHMPu5000034761_Lipomyces_lipofer@Seq_483 or yHMPu5000034761_Lipomyces_lipofer@Seq_5342 or yHMPu5000034761_Lipomyces_lipofer@Seq_981 or yHMPu5000034862_Zygotorulaspora_florentina@Seq_4058 or yHMPu5000034946_Ambrosiozyma_oregonensis@Seq_1769 or yHMPu5000034950_Citeromyces_hawaiiensis@Seq_1909 or yHMPu5000034952_Citeromyces_siamensis@Seq_674 or yHMPu5000034952_Citeromyces_siamensis@Seq_9979 or yHMPu5000035674_Kregervanrija_delftensis@Seq_1300 or yHMPu5000041678_Debaryomyces_prosopidis@Seq_3265
   KEGG R00801; MetaNetX MNXR104638
   Note: NOTES: added after new annotation (PR #142)

214. Probable metabolite transport protein YBR241C (r_4168)
   D-fructose [cytoplasm] <-> D-fructose [vacuole]
   Genes: VVS1 [YBR241C] or VPS73 [YGL104C]
   Note: NOTES: added after new annotation (PR #142)

215. D-Mannitol:NAD+ 2-oxidoreductase (r_4183), EC 1.1.1.-
   NAD + Mannitol <-> D-fructose + H+ + NADH  (cytoplasm)
   Genes: Saccharomyces_uvarum@Seq_1555 or MAN2 [YNR073C] or yHMPu5000035651_Torulaspora_microellipsoides@Seq_1084 or yHMPu5000035651_Torulaspora_microellipsoides@Seq_4234 or yHMPu5000035651_Torulaspora_microellipsoides@Seq_4629
   KEGG R00868; MetaNetX MNXR101675
   Note: NOTES: added after new annotation (PR #142)

216. ATP:D-fructose 6-phosphotransferase (r_4283), EC 2.7.1.1
   ATP + D-fructose -> ADP + H+ + beta-D-Fructose 6-phosphate  (cytoplasm)
   Genes: NGK1 [YLR446W]
   KEGG R00867; MetaNetX MNXR100614
   Note: NOTES: added after new annotation (PR #142)

217. ATP:D-fructose-6-phosphate 2-phosphotransferase (r_4282), EC 2.7.1.105, 3.1.3.46
   ATP + beta-D-Fructose 6-phosphate -> ADP + beta-D-fructose 2,6-bisphosphate + H+  (cytoplasm)
   Genes: YLR345W
   KEGG R02732; MetaNetX MNXR102508
   Note: NOTES: added after new annotation (PR #142)

218. "D-Fructose-2,6-bisphosphate 2-phosphohydrolase" (r_4699), EC 3.1.3.46
   beta-D-fructose 2,6-bisphosphate + H2O -> phosphate + beta-D-Fructose 6-phosphate  (cytoplasm)
   Genes: Cyberlindnera_jadinii@Seq_2356 or yHMPu5000034643_Candida_schatavii@Seq_5306 or yHMPu5000035639_Wickerhamomyces_canadensis@Seq_2985
   KEGG R02731; MetaNetX MNXR99466

219. D-Mannitol-1-phosphate:D+ 5-oxidoreductase (r_4735), EC 1.1.1.17
   NAD + D-mannitol 1-phosphate <-> H+ + NADH + beta-D-Fructose 6-phosphate  (cytoplasm)
   Genes: Xylona_heveae@Seq_1137 or Coccidioides_immitis@Seq_5785
   KEGG R02703; MetaNetX MNXR101311

220. MNXR115917 (r_4946), EC 3.5.99.6
   alpha-D-glucosamine 6-phosphate + H2O <-> ammonium + beta-D-Fructose 6-phosphate  (cytoplasm)
   Genes: Metschnikowia_borealis@Seq_144
   MetaNetX MNXR115917

221. MNXR115892 (r_4947), EC 4.1.2.22
   phosphate + beta-D-Fructose 6-phosphate -> D-erythrose 4-phosphate + H2O + acetyl phosphate  (cytoplasm)
   Genes: Aspergillus_nidulans@Seq_3670
   MetaNetX MNXR115892

222. Dextrin 6-alpha-D-glucanohydrolase (r_4319), EC 3.2.1.10
   2 H2O + Dextrin <-> 2 D-glucose  (cytoplasm)
   Genes: Lachancea_cidri@Seq_3361 or Lachancea_cidri@Seq_3535 or Saccharomyces_kudriavzevii@Seq_2356 or Saccharomyces_kudriavzevii@Seq_2581 or Saccharomyces_kudriavzevii@Seq_2611 or Saccharomyces_kudriavzevii@Seq_2698 or Saccharomyces_kudriavzevii@Seq_786 or Saccharomyces_mikatae@Seq_2244 or Saccharomyces_mikatae@Seq_3460 or IMA2 [YOL157C] or yHMPu5000026152_Torulaspora_franciscae@Seq_1367 or yHMPu5000026152_Torulaspora_franciscae@Seq_1380 or yHMPu5000026152_Torulaspora_franciscae@Seq_2285 or yHMPu5000034862_Zygotorulaspora_florentina@Seq_4058 or yHMPu5000034946_Ambrosiozyma_oregonensis@Seq_1769 or yHMPu5000041678_Debaryomyces_prosopidis@Seq_3265
   KEGG R01791; MetaNetX MNXR107171
   Note: NOTES: added after new annotation (PR #142)

223. beta-glucosidase (methyl-alpha-D-glucoside) (r_4390), EC 3.2.1.21
   H2O + methyl alpha-D-glucopyranoside <-> D-glucose + methanol  (cytoplasm)
   MetaNetX MNXR96247
   Note: NOTES: added after the Biolog update (PR #149); seed:rxn09978;methyl alpha-D-glucopyranoside_C Source

224. D-Glucitol:DP+ 1-oxidoreductase (r_5076), EC 1.1.1.21
   D-glucitol + NADP(+) <-> D-glucose + H+ + NADPH  (cytoplasm)
   Genes: Ascoidea_asiatica@Seq_615 or Aspergillus_nidulans@Seq_10090 or Aspergillus_nidulans@Seq_4324 or Candida_parapsilosis@Seq_3886 or Fusarium_graminearum@Seq_1806 or Lipomyces_starkeyi@Seq_8074 or Metschnikowia_cerradonensis@Seq_1055 or Nakazawaea_peltata@Seq_2761 or Sclerotinia_sclerotiorum@Seq_8264 or Yarrowia_keelungensis@Seq_3217 or yHAB159_Kazachstania_solicola@Seq_19 or yHMPu5000026142_Citeromyces_matritensis@Seq_5424 or yHMPu5000026142_Citeromyces_matritensis@Seq_5771 or yHMPu5000034607_Saccharomycopsis_capsularis@Seq_980 or yHMPu5000034625_Pichia_kudriavzevii@Seq_2148 or yHMPu5000034631_Martiniozyma_abiesophila@Seq_10929 or yHMPu5000034631_Martiniozyma_abiesophila@Seq_1206 or yHMPu5000034631_Martiniozyma_abiesophila@Seq_12580 or yHMPu5000034631_Martiniozyma_abiesophila@Seq_3015 or yHMPu5000034631_Martiniozyma_abiesophila@Seq_6808 or yHMPu5000034655_Botryozyma_nematodophila@Seq_9815 or yHMPu5000034671_Blastobotrys_peoriensis@Seq_1022 or yHMPu5000034673_Blastobotrys_nivea@Seq_6326 or yHMPu5000034754_Lipomyces_arxii@Seq_620 or yHMPu5000034754_Lipomyces_arxii@Seq_6365 or yHMPu5000034754_Lipomyces_arxii@Seq_6741 or yHMPu5000034760_Lipomyces_kononenkoae@Seq_1189 or yHMPu5000034947_Ambrosiozyma_philentoma@Seq_233 or yHMPu5000034952_Citeromyces_siamensis@Seq_12537 or yHMPu5000034952_Citeromyces_siamensis@Seq_8934 or yHMPu5000034974_Deakozyma_indianensis@Seq_2743 or yHMPu5000035261_Candida_ponderosae@Seq_6230 or yHMPu5000035274_Wickerhamomyces_alni@Seq_1626 or yHMPu5000035645_Yarrowia_divulgata@Seq_3641 or yHMPu5000035699_Cyberlindnera_maclurae@Seq_5696
   KEGG R01758; MetaNetX MNXR107157

225. Lactose galactohydrolase (r_5119), EC 1.2.1.68
   D-galactose + D-glucose -> H2O + lactose  (cytoplasm)
   Genes: Arxula_adeninivorans@Seq_5367 or Aspergillus_nidulans@Seq_3771 or Aspergillus_nidulans@Seq_7129 or Aspergillus_nidulans@Seq_9781 or Aspergillus_nidulans@Seq_9981 or Botrytis_cinerea@Seq_200 or Candida_versatilis@Seq_2648 or Fusarium_graminearum@Seq_10472 or Lipomyces_starkeyi@Seq_5342 or Lipomyces_starkeyi@Seq_5389 or Sclerotinia_sclerotiorum@Seq_5697 or yHMPu5000034671_Blastobotrys_peoriensis@Seq_2677 or yHMPu5000034670_Blastobotrys_proliferans@Seq_558 or yHMPu5000034670_Blastobotrys_proliferans@Seq_4000 or yHMPu5000034667_Blastobotrys_serpentis@Seq_284 or yHMPu5000034673_Blastobotrys_nivea@Seq_5425 or yHMPu5000034673_Blastobotrys_nivea@Seq_4688 or yHMPu5000034673_Blastobotrys_nivea@Seq_3651 or yHMPu5000034673_Blastobotrys_nivea@Seq_6857 or yHMPu5000034673_Blastobotrys_nivea@Seq_4341 or yHMPu5000034673_Blastobotrys_nivea@Seq_6825 or yHMPu5000034674_Blastobotrys_muscicola@Seq_3419 or yHMPu5000034754_Lipomyces_arxii@Seq_2000 or yHMPu5000034754_Lipomyces_arxii@Seq_4965 or yHMPu5000034754_Lipomyces_arxii@Seq_5517 or yHMPu5000034754_Lipomyces_arxii@Seq_7794 or yHMPu5000034902_Ogataea_minuta@Seq_1591 or yHMPu5000035665_Middelhovenomyces_tepae@Seq_3949 or yHMPu5000035665_Middelhovenomyces_tepae@Seq_5608
   KEGG R07441; MetaNetX MNXR111076

226. MNXR115736 (r_4966), EC 3.2.1.108, 3.2.1.23
   H2O + lactose -> D-glucose + beta-D-galactose  (cytoplasm)
   Genes: yHMPu5000034673_Blastobotrys_nivea@Seq_6825 or Botrytis_cinerea@Seq_200
   MetaNetX MNXR115736

227. Lactose galactohydrolase (r_5112), EC 1.2.4.4
   H2O + lactose <-> D-galactose + alpha-D-Glucose  (cytoplasm)
   Genes: Arxula_adeninivorans@Seq_5367 or Aspergillus_nidulans@Seq_3771 or Aspergillus_nidulans@Seq_7129 or Aspergillus_nidulans@Seq_9781 or Aspergillus_nidulans@Seq_9981 or Botrytis_cinerea@Seq_200 or Candida_versatilis@Seq_2648 or Fusarium_graminearum@Seq_10472 or Lipomyces_starkeyi@Seq_5342 or Lipomyces_starkeyi@Seq_5389 or Sclerotinia_sclerotiorum@Seq_5697 or yHMPu5000034671_Blastobotrys_peoriensis@Seq_2677 or yHMPu5000034670_Blastobotrys_proliferans@Seq_558 or yHMPu5000034670_Blastobotrys_proliferans@Seq_4000 or yHMPu5000034667_Blastobotrys_serpentis@Seq_284 or yHMPu5000034673_Blastobotrys_nivea@Seq_5425 or yHMPu5000034673_Blastobotrys_nivea@Seq_4688 or yHMPu5000034673_Blastobotrys_nivea@Seq_3651 or yHMPu5000034673_Blastobotrys_nivea@Seq_6857 or yHMPu5000034674_Blastobotrys_muscicola@Seq_5223 or yHMPu5000034673_Blastobotrys_nivea@Seq_4341 or yHMPu5000034673_Blastobotrys_nivea@Seq_6825 or yHMPu5000034674_Blastobotrys_muscicola@Seq_3419 or yHMPu5000034674_Blastobotrys_muscicola@Seq_5722 or yHMPu5000034754_Lipomyces_arxii@Seq_2000 or yHMPu5000034754_Lipomyces_arxii@Seq_4965 or yHMPu5000034754_Lipomyces_arxii@Seq_5517 or yHMPu5000034754_Lipomyces_arxii@Seq_7794 or yHMPu5000034902_Ogataea_minuta@Seq_1591 or yHMPu5000035665_Middelhovenomyces_tepae@Seq_3949 or yHMPu5000035665_Middelhovenomyces_tepae@Seq_5608
   KEGG R07604; MetaNetX MNXR111210

228. Probable metabolite transport protein YBR241C (r_4169)
   D-galactose [cytoplasm] <-> D-galactose [vacuole]
   Genes: VVS1 [YBR241C] or VPS73 [YGL104C]
   Note: NOTES: added after new annotation (PR #142)

229. 3-O-alpha-D-Galactosyl-1D-myo-inositol galactohydrolase;1-alpha-D-Galactosyl-myo-inositol galactohydrolase (r_5070), EC 4.2.1.17
   H2O + alpha-D-galactosyl-(1->3)-1D-myo-inositol <-> D-galactose + myo-inositol  (cytoplasm)
   Genes: Aspergillus_nidulans@Seq_304 or Aspergillus_nidulans@Seq_5582 or Lachancea_nothofagi@Seq_1152 or Lachancea_nothofagi@Seq_1209 or Lachancea_nothofagi@Seq_1338 or Sclerotinia_sclerotiorum@Seq_12832 or Stagonospora_nodorum@Seq_3145 or yHMPu5000034671_Blastobotrys_peoriensis@Seq_23 or yHMPu5000034671_Blastobotrys_peoriensis@Seq_4464 or yHMPu5000034754_Lipomyces_arxii@Seq_7880 or yHMPu5000034757_Lipomyces_doorenjongii@Seq_4851
   KEGG R05595; MetaNetX MNXR109706

230. galactitol:D+ 1-oxidoreductase (r_5074), EC 1.1.1.21, 1.1.1.72
   D-galactose + H+ + NADH <-> NAD + galactitol  (cytoplasm)
   Genes: Ascoidea_asiatica@Seq_615 or Aspergillus_nidulans@Seq_10090 or Aspergillus_nidulans@Seq_4324 or Candida_parapsilosis@Seq_3886 or Fusarium_graminearum@Seq_1806 or Lipomyces_starkeyi@Seq_8074 or Metschnikowia_cerradonensis@Seq_1055 or Nakazawaea_peltata@Seq_2761 or Sclerotinia_sclerotiorum@Seq_8264 or Yarrowia_keelungensis@Seq_3217 or yHAB159_Kazachstania_solicola@Seq_19 or yHMPu5000026142_Citeromyces_matritensis@Seq_5424 or yHMPu5000026142_Citeromyces_matritensis@Seq_5771 or yHMPu5000034607_Saccharomycopsis_capsularis@Seq_980 or yHMPu5000034625_Pichia_kudriavzevii@Seq_2148 or yHMPu5000034631_Martiniozyma_abiesophila@Seq_10929 or yHMPu5000034631_Martiniozyma_abiesophila@Seq_1206 or yHMPu5000034631_Martiniozyma_abiesophila@Seq_12580 or yHMPu5000034631_Martiniozyma_abiesophila@Seq_3015 or yHMPu5000034631_Martiniozyma_abiesophila@Seq_6808 or yHMPu5000034655_Botryozyma_nematodophila@Seq_9815 or yHMPu5000034671_Blastobotrys_peoriensis@Seq_1022 or yHMPu5000034673_Blastobotrys_nivea@Seq_6326 or yHMPu5000034754_Lipomyces_arxii@Seq_620 or yHMPu5000034754_Lipomyces_arxii@Seq_6365 or yHMPu5000034754_Lipomyces_arxii@Seq_6741 or yHMPu5000034760_Lipomyces_kononenkoae@Seq_1189 or yHMPu5000034947_Ambrosiozyma_philentoma@Seq_233 or yHMPu5000034952_Citeromyces_siamensis@Seq_12537 or yHMPu5000034952_Citeromyces_siamensis@Seq_8934 or yHMPu5000034974_Deakozyma_indianensis@Seq_2743 or yHMPu5000035261_Candida_ponderosae@Seq_6230 or yHMPu5000035274_Wickerhamomyces_alni@Seq_1626 or yHMPu5000035645_Yarrowia_divulgata@Seq_3641 or yHMPu5000035699_Cyberlindnera_maclurae@Seq_5696
   KEGG R01036; MetaNetX MNXR95709

231. MNXR117337 (r_4983), EC 1.1.1.12
   NAD + galactitol <-> H+ + NADH + L-xylo-3-hexulose  (cytoplasm)
   Genes: Candida_intermedia@Seq_2471 or Metschnikowia_drakensbergensis@Seq_2674 or Millerozyma_acaciae@Seq_1901 or Saccharomyces_paradoxus@Seq_2972 or SOR1 [YJR159W] or MEF1 [YLR069C] or FET3 [YMR058W] or ODC1 [YPL134C] or yHMPu5000034604_Sporopachydermia_lactativora@Seq_3335 or yHMPu5000034605_Spencermartinsiella_europaea@Seq_6025 or yHMPu5000034904_Ogataea_nonfermentans@Seq_1967 or yHMPu5000034952_Citeromyces_siamensis@Seq_1126 or yHMPu5000035040_Ambrosiozyma_maleeae@Seq_1296 or yHMPu5000035688_Cyberlindnera_xylosilytica@Seq_598 or yHMPu5000041713_Debaryomyces_maramus@Seq_3738
   MetaNetX MNXR117337
   Note: NOTES: added after Gapfilling;

232. MNXR117338 (r_4982)
   H+ + NADPH + L-xylo-3-hexulose <-> D-glucitol + NADP(+)  (cytoplasm)
   Genes: Sclerotinia_sclerotiorum@Seq_9512 or Sclerotinia_sclerotiorum@Seq_9729 or yHMPu5000034671_Blastobotrys_peoriensis@Seq_241
   MetaNetX MNXR117338